C5-Branched dibasic acid metabolism - Janthinobacterium rivuli
KEGG pathway jri00660
Organism: Janthinobacterium rivuli (Prokaryotes > Bacteria > Betaproteobacteria > Janthinobacterium)
Genes are placed on KEGG's reference pathway by orthology. The organism may not use every step.
Class: Metabolism > Carbohydrate metabolism

[Isoleucine biosynthesis, pyruvate => 2-oxobutanoate (module M00535, partly present)]
Step 1: Pyruvate => (R)-2-Methylmalate. Reaction R07399. No gene is listed for this step.
Step 2: (R)-2-Methylmalate <=> 2-Methylmaleate. (R)-2-Methylmalate <=> 2-Methylmaleate + H2O (R03896, EC 4.2.1.35). Catalysed by 3-isopropylmalate/(R)-2-methylmalate dehydratase large subunit: leuC (P9875_22835); 3-isopropylmalate/(R)-2-methylmalate dehydratase small subunit: leuD (P9875_22825).
Step 3: 2-Methylmaleate <=> D-erythro-3-Methylmalate. 2-Methylmaleate + H2O <=> D-erythro-3-Methylmalate (R03898, EC 4.2.1.35). Catalysed by 3-isopropylmalate/(R)-2-methylmalate dehydratase large subunit: leuC; 3-isopropylmalate/(R)-2-methylmalate dehydratase small subunit: leuD.
Step 4: D-erythro-3-Methylmalate <=> 2-Oxobutanoate. 2-Oxobutanoate + CO2 + NADH + H+ <=> D-erythro-3-Methylmalate + NAD+ (R00994, EC 1.1.1.85). Catalysed by 3-isopropylmalate dehydrogenase: leuB (P9875_22820).

[Further reactions]
  Pyruvate => (S)-2-Acetolactate. (S)-2-Acetolactate + CO2 <=> 2 Pyruvate (R00226, EC 2.2.1.6). Catalysed by acetolactate synthase I/II/III large subunit: ilvB (P9875_04260), P9875_05675, P9875_21505; acetolactate synthase I/III small subunit: ilvN (P9875_21500).
  Itaconate <=> Itaconyl-CoA. ATP + Itaconate + CoA <=> ADP + Orthophosphate + Itaconyl-CoA (R02404, EC 6.2.1.5). Catalysed by succinyl-CoA synthetase alpha subunit: sucD (P9875_27340); succinyl-CoA synthetase beta subunit: sucC (P9875_27345).
